1-deoxy-D-xylulose 5-phosphate biosynthesis in Paenibacillus contaminans

Class: Metabolic intermediate biosynthesis. Proteins placed by automatic annotation (unreviewed entries).

Sub-pathway: 1-deoxy-D-xylulose 5-phosphate from D-glyceraldehyde 3-phosphate and pyruvate
Step 1 of 1: 1-deoxy-D-xylulose-5-phosphate synthase (EC 2.2.1.7). Genes: dxs (DQG23_25445, A0A329MLA1)
  D-glyceraldehyde 3-phosphate + pyruvate + H(+) = 1-deoxy-D-xylulose 5-phosphate + CO2 [RHEA:12605]
